Cell cycle organisation > mitosis and meiosis > meiotic recombination > meiotic crossover > class II interference-insensitive crossover pathway > MUS81-independent pathway > crosslink repair helicase (HRQ1)
Coffea canephora, MapMan bin assignment (PLAZA 5.0)

Identifier: 13.3.5.5.2.2.3
Parent bin: Cell cycle organisation > mitosis and meiosis > meiotic recombination > meiotic crossover > class II interference-insensitive crossover pathway > MUS81-independent pathway

Genes assigned to this bin (1):
- Cc04_g08300
